Fatty acid biosynthesis in Ruegeria sp. (strain TM1040)
Subsystem of Path2Models BMID000000140659, a genome-scale metabolic model of Ruegeria sp. (strain TM1040). It holds 44 reactions and 20 genes.
The model assigns no subsystems; reactions are grouped by the KEGG pathway of their KEGG reaction, so a group may be only a fragment of its pathway. Arrows are two-way because the pipeline did not curate directions.

1. R07765, EC 1.3.1.93
   H(+) + NADH(2-) + (2E)-Octadecenoyl-[acp] <-> Octadecanoyl-[acyl-carrier protein] + NAD(+)  (intracellular)
   Genes: TM1040_0180 or TM1040_1147
   KEGG R07765

2. Hexadecanoyl-[acyl-carrier protein]:malonyl-CoA C-acyltransferase(decarboxylating, oxoacyl- and enoyl-reducing), EC 1.3.1.9, 2.3.1.86
   H(+) + NADH(2-) + trans-Hexadec-2-enoyl-[acp] <-> NAD(+) + palmitoyl-[acyl-carrier protein]  (intracellular)
   Genes: TM1040_0180 or TM1040_1147
   KEGG R04969

3. R07762, EC 2.3.1.179, 2.3.1.199, 2.3.1.41
   CO(2) + 3-Oxostearoyl-[acp] + holo-[acyl-carrier protein] <-> carboxyacetyl-[acyl-carrier protein] + palmitoyl-[acyl-carrier protein]  (intracellular)
   Genes: TM1040_1054 or TM1040_0181
   KEGG R07762

4. Hexadecanoyl-[acyl-carrier protein:malonyl-CoA C-acyltransferase(decarboxylating, oxoacyl- and enoyl-reducing and thioester-hydrolysing), EC 1.3.1.10, 2.3.1.85
   H(+) + trans-Hexadec-2-enoyl-[acp] + NADPH <-> NADP(+) + palmitoyl-[acyl-carrier protein]  (intracellular)
   Genes: TM1040_0180 or TM1040_1147
   KEGG R04970

5. R07763, EC 1.1.1.100
   H(+) + 3-Oxostearoyl-[acp] + NADPH <-> 3-Hydroxyoctadecanoyl-[acp] + NADP(+)  (intracellular)
   Genes: TM1040_1051 or TM1040_1803
   KEGG R07763

6. R07764, EC 4.2.1.134
   H2O + (2E)-Octadecenoyl-[acp] <-> 3-Hydroxyoctadecanoyl-[acp]  (intracellular)
   Genes: TM1040_1405
   KEGG R07764

7. (3R)-3-Hydroxypalmitoyl-[acyl-carrier-protein]:NADP+ oxidoreductase, EC 1.1.1.100, 2.3.1.85, 2.3.1.86
   H(+) + 3-oxopalmitoyl-[acyl-carrier protein] + NADPH <-> (3R)-3-Hydroxypalmitoyl-[acyl-carrier protein] + NADP(+)  (intracellular)
   Genes: TM1040_1051 or TM1040_1803
   KEGG R04543

8. (3R)-3-Hydroxypalmitoyl-[acyl-carrier-protein] hydro-lyase, EC 2.3.1.85, 2.3.1.86, 4.2.1.59, 4.2.1.61
   H2O + trans-Hexadec-2-enoyl-[acp] <-> (3R)-3-Hydroxypalmitoyl-[acyl-carrier protein]  (intracellular)
   Genes: TM1040_0182 or TM1040_1405
   KEGG R04544

9. (3R)-3-Hydroxytetradecanoyl-[acyl-carrier-protein]:NADP+ oxidoreductase, EC 1.1.1.100, 2.3.1.85, 2.3.1.86
   H(+) + 3-Oxotetradecanoyl-[acp] + NADPH <-> (3R)-3-Hydroxytetradecanoyl-[acyl-carrier protein] + NADP(+)  (intracellular)
   Genes: TM1040_1051 or TM1040_1803
   KEGG R04566

10. (3R)-3-Hydroxypalmitoyl-[acyl-carrier-protein] hydro-lyase, EC 2.3.1.85, 2.3.1.86, 4.2.1.59, 4.2.1.61
   H2O + trans-Tetradec-2-enoyl-[acp] <-> (3R)-3-Hydroxytetradecanoyl-[acyl-carrier protein]  (intracellular)
   Genes: TM1040_0182 or TM1040_1405
   KEGG R04568

11. (3R)-3-Hydroxydodecanoyl-[acyl-carrier-protein]:NADP+ oxidoreductase, EC 1.1.1.100, 2.3.1.85, 2.3.1.86
   H(+) + 3-Oxododecanoyl-[acp] + NADPH <-> (R)-3-Hydroxydodecanoyl-[acp] + NADP(+)  (intracellular)
   Genes: TM1040_1051 or TM1040_1803
   KEGG R04964

12. (3R)-3-Hydroxybutanoyl-[acyl-carrier-protein] hydro-lyase, EC 2.3.1.85, 2.3.1.86, 4.2.1.58, 4.2.1.59, 4.2.1.60, 4.2.1.61
   H2O + trans-Dodec-2-enoyl-[acp] <-> (R)-3-Hydroxydodecanoyl-[acp]  (intracellular)
   Genes: TM1040_0182 or TM1040_1405
   KEGG R04965

13. (3R)-3-Hydroxydecanoyl-[acyl-carrier-protein]:NADP+ oxidoreductase, EC 1.1.1.100, 2.3.1.85, 2.3.1.86
   H(+) + 3-Oxodecanoyl-[acp] + NADPH <-> (3R)-3-Hydroxydecanoyl-[acyl-carrier protein] + NADP(+)  (intracellular)
   Genes: TM1040_1051 or TM1040_1803
   KEGG R04534

14. (3R)-3-Hydroxybutanoyl-[acyl-carrier-protein] hydro-lyase, EC 2.3.1.85, 2.3.1.86, 4.2.1.58, 4.2.1.59, 4.2.1.60, 4.2.1.61
   H2O + trans-Dec-2-enoyl-[acp] <-> (3R)-3-Hydroxydecanoyl-[acyl-carrier protein]  (intracellular)
   Genes: TM1040_0182 or TM1040_1405
   KEGG R04535

15. (3R)-3-Hydroxyoctanoyl-[acyl-carrier-protein]:NADP+ oxidoreductase, EC 1.1.1.100, 2.3.1.85, 2.3.1.86
   H(+) + 3-Oxooctanoyl-[acp] + NADPH <-> (3R)-3-Hydroxyoctanoyl-[acyl-carrier protein] + NADP(+)  (intracellular)
   Genes: TM1040_1051 or TM1040_1803
   KEGG R04536

16. (3R)-3-Hydroxybutanoyl-[acyl-carrier-protein] hydro-lyase, EC 2.3.1.85, 2.3.1.86, 4.2.1.58, 4.2.1.59, 4.2.1.61
   H2O + trans-Oct-2-enoyl-[acp] <-> (3R)-3-Hydroxyoctanoyl-[acyl-carrier protein]  (intracellular)
   Genes: TM1040_0182 or TM1040_1405
   KEGG R04537

17. (3R)-3-Hydroxyhexanoyl-[acyl-carrier-protein]:NADP+ oxidoreductase, EC 1.1.1.100, 2.3.1.85, 2.3.1.86
   H(+) + 3-Oxohexanoyl-[acp] + NADPH <-> (R)-3-Hydroxyhexanoyl-[acp] + NADP(+)  (intracellular)
   Genes: TM1040_1051 or TM1040_1803
   KEGG R04953

18. (3R)-3-Hydroxybutanoyl-[acyl-carrier-protein] hydro-lyase, EC 2.3.1.85, 2.3.1.86, 4.2.1.58, 4.2.1.59
   H2O + trans-Hex-2-enoyl-[acp] <-> (R)-3-Hydroxyhexanoyl-[acp]  (intracellular)
   Genes: TM1040_0182 or TM1040_1405
   KEGG R04954

19. (3R)-3-Hydroxybutanoyl-[acyl-carrier protein]:NADP+ oxidoreductase, EC 1.1.1.100, 2.3.1.85, 2.3.1.86
   H(+) + acetoacetyl-[acyl-carrier protein] + NADPH <-> NADP(+) + (3R)-3-Hydroxybutanoyl-[acyl-carrier protein]  (intracellular)
   Genes: TM1040_1051 or TM1040_1803
   KEGG R04533

20. (3R)-3-Hydroxybutanoyl-[acyl-carrier-protein] hydro-lyase, EC 4.2.1.58, 4.2.1.59
   H2O + But-2-enoyl-[acyl-carrier protein] <-> (3R)-3-Hydroxybutanoyl-[acyl-carrier protein]  (intracellular)
   Genes: TM1040_0182 or TM1040_1405
   KEGG R04428

21. Tetradecanoyl-[acyl-carrier protein]:malonyl-CoA C-acyltransferase(decarboxylating, oxoacyl- and enoyl-reducing and thioester-hydrolysing), EC 1.3.1.10, 2.3.1.85
   H(+) + trans-Tetradec-2-enoyl-[acp] + NADPH <-> NADP(+) + myristoyl-[acyl-carrier protein]  (intracellular)
   Genes: TM1040_0180 or TM1040_1147
   KEGG R04967

22. Tetradecanoyl-[acyl-carrier protein]:malonyl-[acyl-carrier-protein] C-acyltransferase (decarboxylating), EC 2.3.1.179, 2.3.1.180, 2.3.1.41, 2.3.1.85, 2.3.1.86
   CO(2) + 3-oxopalmitoyl-[acyl-carrier protein] + holo-[acyl-carrier protein] <-> carboxyacetyl-[acyl-carrier protein] + myristoyl-[acyl-carrier protein]  (intracellular)
   Genes: TM1040_1054 or TM1040_0181
   KEGG R04968

23. Acyl-[acyl-carrier-protein]:malonyl-[acyl-carrier-protein] C-acyltransferase (decarboxylating), EC 2.3.1.179, 2.3.1.180, 2.3.1.41, 2.3.1.85, 2.3.1.86
   acetyl-[acyl-carrier protein] + carboxyacetyl-[acyl-carrier protein] <-> acetoacetyl-[acyl-carrier protein] + CO(2) + holo-[acyl-carrier protein]  (intracellular)
   Genes: TM1040_0914 or TM1040_0181 or TM1040_1054
   KEGG R04355

24. acetyl-CoA:[acyl-carrier-protein] S-acetyltransferase, EC 2.3.1.179, 2.3.1.180, 2.3.1.38, 2.3.1.41, 2.3.1.85, 2.3.1.86
   CoA + acetyl-[acyl-carrier protein] <-> acetyl-CoA(4-) + holo-[acyl-carrier protein]  (intracellular)
   Genes: TM1040_0914 or MetaCyc_GHCT_1190_MONOMER or MetaCyc_GHCT_1857_MONOMER
   KEGG R01624

25. dodecanoyl-[acyl-carrier-protein]:malonyl-[acyl-carrier-protein] C-acyltransferase (decarboxylating), EC 2.3.1.179, 2.3.1.180, 2.3.1.41, 2.3.1.85, 2.3.1.86
   CO(2) + 3-Oxotetradecanoyl-[acp] + holo-[acyl-carrier protein] <-> carboxyacetyl-[acyl-carrier protein] + a dodecanoyl-[acp]  (intracellular)
   Genes: TM1040_1054 or TM1040_0181
   KEGG R04726

26. Dodecanoyl-[acyl-carrier protein]:malonyl-CoA C-acyltransferase(decarboxylating, oxoacyl- and enoyl-reducing), EC 1.3.1.9, 2.3.1.86
   H(+) + NADH(2-) + trans-Dodec-2-enoyl-[acp] <-> a dodecanoyl-[acp] + NAD(+)  (intracellular)
   Genes: TM1040_0180 or TM1040_1147
   KEGG R04724

27. Dodecanoyl-[acyl-carrier protein]: malonyl-CoA C-acyltransferase(decarboxylating, oxoacyl- and enoyl-reducing and thioester-hydrolysing), EC 1.3.1.10, 2.3.1.85
   H(+) + trans-Dodec-2-enoyl-[acp] + NADPH <-> NADP(+) + a dodecanoyl-[acp]  (intracellular)
   Genes: TM1040_0180 or TM1040_1147
   KEGG R04725

28. Dodecanoyl-[acyl-carrier-protein] hydrolase, EC 3.1.2.14, 3.1.2.21
   H2O + a dodecanoyl-[acp] <-> H(+) + laurate + holo-[acyl-carrier protein]  (intracellular)
   KEGG R04014

29. Decanoyl-[acyl-carrier protein]:malonyl-[acyl-carrier-protein] C-acyltransferase (decarboxylating), EC 2.3.1.179, 2.3.1.180, 2.3.1.41, 2.3.1.85, 2.3.1.86
   CO(2) + 3-Oxododecanoyl-[acp] + holo-[acyl-carrier protein] <-> decanoyl-[acyl-carrier protein] + carboxyacetyl-[acyl-carrier protein]  (intracellular)
   Genes: TM1040_1054 or TM1040_0181
   KEGG R04963

30. Decanoyl-[acyl-carrier protein]:malonyl-CoA C-acyltransferase(decarboxylating, oxoacyl- and enoyl-reducing), EC 1.3.1.9, 2.3.1.86
   H(+) + NADH(2-) + trans-Dec-2-enoyl-[acp] <-> decanoyl-[acyl-carrier protein] + NAD(+)  (intracellular)
   Genes: TM1040_0180 or TM1040_1147
   KEGG R04961

31. Decanoyl-[acyl-carrier protein]:malonyl-CoA C-acyltransferase(decarboxylating, oxoacyl- and enoyl-reducing and thioester-hydrolysing), EC 1.3.1.10, 2.3.1.85
   H(+) + trans-Dec-2-enoyl-[acp] + NADPH <-> decanoyl-[acyl-carrier protein] + NADP(+)  (intracellular)
   Genes: TM1040_0180 or TM1040_1147
   KEGG R04962

32. Octanoyl-[acyl-carrier protein]:malonyl-CoA C-acyltransferase(decarboxylating, oxoacyl- and enoyl-reducing and thioester-hydrolysing), EC 1.3.1.10, 2.3.1.85
   H(+) + trans-Oct-2-enoyl-[acp] + NADPH <-> NADP(+) + octanoyl-[acyl-carrier protein]  (intracellular)
   Genes: TM1040_0180 or TM1040_1147
   KEGG R04959

33. Hexanoyl-[acyl-carrier protein]:oxoacyl- and enoyl-reducing and thioester-hydrolysing), EC 1.3.1.10, 2.3.1.85
   H(+) + trans-Hex-2-enoyl-[acp] + NADPH <-> Hexanoyl-[acp] + NADP(+)  (intracellular)
   Genes: TM1040_0180 or TM1040_1147
   KEGG R04956

34. hexanoyl-[acyl-carrier protein]:malonyl-[acyl-carrier-protein] C-acyltransferase (decarboxylating), EC 2.3.1.179, 2.3.1.180, 2.3.1.41, 2.3.1.85, 2.3.1.86
   CO(2) + 3-Oxooctanoyl-[acp] + holo-[acyl-carrier protein] <-> carboxyacetyl-[acyl-carrier protein] + Hexanoyl-[acp]  (intracellular)
   Genes: TM1040_1054 or TM1040_0181
   KEGG R04957

35. Hexanoyl-[acyl-carrier protein]:malonyl-CoA C-acyltransferase(decarboxylating, oxoacyl- and enoyl-reducing), EC 1.3.1.9, 2.3.1.86
   H(+) + NADH(2-) + trans-Hex-2-enoyl-[acp] <-> Hexanoyl-[acp] + NAD(+)  (intracellular)
   Genes: TM1040_0180 or TM1040_1147
   KEGG R04955

36. Tetradecanoyl-[acyl-carrier protein]:malonyl-CoA C-acyltransferase(decarboxylating, oxoacyl- and enoyl-reducing), EC 1.3.1.9, 2.3.1.86
   H(+) + NADH(2-) + trans-Tetradec-2-enoyl-[acp] <-> myristoyl-[acyl-carrier protein] + NAD(+)  (intracellular)
   Genes: TM1040_0180 or TM1040_1147
   KEGG R04966

37. Octanoyl-[acyl-carrier protein]:malonyl-CoA C-acyltransferase(decarboxylating, oxoacyl- and enoyl-reducing), EC 1.3.1.9, 2.3.1.86
   H(+) + NADH(2-) + trans-Oct-2-enoyl-[acp] <-> NAD(+) + octanoyl-[acyl-carrier protein]  (intracellular)
   Genes: TM1040_0180 or TM1040_1147
   KEGG R04958

38. Butyryl-[acyl-carrier protein]:malonyl-CoA C-acyltransferase(decarboxylating, oxoacyl- and enoyl-reducing), EC 1.3.1.9, 2.3.1.86
   H(+) + NADH(2-) + But-2-enoyl-[acyl-carrier protein] <-> Butyryl-[acp] + NAD(+)  (intracellular)
   Genes: TM1040_0180 or TM1040_1147
   KEGG R04429

39. butyryl-[acyl-carrier protein]:malonyl-[acyl-carrier-protein] C-acyltransferase (decarboxylating), EC 2.3.1.179, 2.3.1.180, 2.3.1.41, 2.3.1.85, 2.3.1.86
   CO(2) + 3-Oxohexanoyl-[acp] + holo-[acyl-carrier protein] <-> carboxyacetyl-[acyl-carrier protein] + Butyryl-[acp]  (intracellular)
   Genes: TM1040_1054 or TM1040_0181
   KEGG R04952

40. Butyryl-[acyl-carrier protein]:malonyl-CoA C-acyltransferase(decarboxylating, oxoacyl- and enoyl-reducing and thioester-hydrolysing), EC 1.3.1.10
   H(+) + But-2-enoyl-[acyl-carrier protein] + NADPH <-> Butyryl-[acp] + NADP(+)  (intracellular)
   Genes: TM1040_0180 or TM1040_1147
   KEGG R04430

41. Octanoyl-[acyl-carrier protein]:malonyl-[acyl-carrier-protein] C-acyltransferase (decarboxylating), EC 2.3.1.179, 2.3.1.180, 2.3.1.41, 2.3.1.85, 2.3.1.86
   CO(2) + 3-Oxodecanoyl-[acp] + holo-[acyl-carrier protein] <-> carboxyacetyl-[acyl-carrier protein] + octanoyl-[acyl-carrier protein]  (intracellular)
   Genes: TM1040_1054 or TM1040_0181
   KEGG R04960

42. Malonyl-CoA:[acyl-carrier-protein] S-malonyltransferase, EC 2.3.1.0, 2.3.1.39, 2.3.1.85, 2.3.1.86
   CoA + carboxyacetyl-[acyl-carrier protein] <-> malonyl-CoA(5-) + holo-[acyl-carrier protein]  (intracellular)
   Genes: TM1040_1050
   KEGG R01626

43. Acetyl-CoA:carbon-dioxide ligase (ADP-forming), EC 6.4.1.2
   H(+) + malonyl-CoA(5-) + ADP + phosphate <-> acetyl-CoA(4-) + ATP + bicarbonate  (intracellular)
   Genes: TM1040_1517 or TM1040_1518 or TM1040_2676 or TM1040_3160 or TM1040_3257
   KEGG R00742

44. Palmitate:CoA ligase (AMP-forming), EC 6.2.1.12, 6.2.1.3
   diphosphate(3-) + AMP + palmitoyl-CoA <-> palmitate + CoA + ATP  (intracellular)
   Genes: TM1040_0113 or TM1040_2789 or TM1040_3271
   KEGG R01280

Genes: TM1040_0180, TM1040_1147, TM1040_1405, TM1040_1054, TM1040_0181, TM1040_1051, TM1040_1803, TM1040_0914, MetaCyc_GHCT_1190_MONOMER, MetaCyc_GHCT_1857_MONOMER, TM1040_0182, TM1040_1050, TM1040_0113, TM1040_2789, TM1040_3271, TM1040_1517, TM1040_1518, TM1040_2676, TM1040_3160, TM1040_3257